Pclo
Organism: Rattus norvegicus (translated from human by orthology)
Identifier: D3Z9C7

Regulation collected from pathway and interaction resources:
Foxp3 regulates transcription of Pclo [HTRIdb; PMID 20554955]
Binding partners, no direction known: A0A8I6AGH2 [HPRD, Lit-BM-17; PMID 12473661]; Aoc1 [CA1, Cui2007, Wang; PMID 12654920]